# Pantothenate and CoA biosynthesis - Erwinia pyri
KEGG pathway epi00770
Organism: Erwinia pyri (Prokaryotes > Bacteria > Enterobacteria > Erwinia)
Derived from the reference map by orthology, which does not show that the pathway is active here.
Class: Metabolism > Metabolism of cofactors and vitamins

Pantothenate biosynthesis, valine/L-aspartate => pantothenate (module M00119, complete in this genome)
(1) L-Valine <=> 3-Methyl-2-oxobutanoic acid. L-Valine + 2-Oxoglutarate <=> 3-Methyl-2-oxobutanoic acid + L-Glutamate (R01214, EC 2.6.1.42). Catalysed by branched-chain amino acid aminotransferase: Q3V30_20395.
(2) 3-Methyl-2-oxobutanoic acid => 2-Dehydropantoate. 5,10-Methylenetetrahydrofolate + 3-Methyl-2-oxobutanoic acid + H2O <=> Tetrahydrofolate + 2-Dehydropantoate (R01226, EC 2.1.2.11). Catalysed by 3-methyl-2-oxobutanoate hydroxymethyltransferase: panB (Q3V30_17425).
(3) 2-Dehydropantoate <=> (R)-Pantoate. (R)-Pantoate + NADP+ <=> 2-Dehydropantoate + NADPH + H+ (R02472, EC 1.1.1.169). Catalysed by 2-dehydropantoate 2-reductase: panE (Q3V30_16325).
(4) New starting compound: L-Aspartate => beta-Alanine. L-Aspartate <=> beta-Alanine + CO2 (R00489, EC 4.1.1.11). Catalysed by aspartate 1-decarboxylase: panD (Q3V30_17435).
(5) (R)-Pantoate + beta-Alanine => Pantothenate. ATP + (R)-Pantoate + beta-Alanine <=> AMP + Diphosphate + Pantothenate (R02473, EC 6.3.2.1). Catalysed by pantoate--beta-alanine ligase: panC (Q3V30_17430).

Coenzyme A biosynthesis, pantothenate => CoA (module M00120, complete in this genome)
(1) Pantothenate => D-4'-Phosphopantothenate. ATP + Pantothenate <=> ADP + D-4'-Phosphopantothenate (R03018, EC 2.7.1.33). Catalysed by type I pantothenate kinase: coaA (Q3V30_20000).
(2) D-4'-Phosphopantothenate => (R)-4'-Phosphopantothenoyl-L-cysteine. CTP + D-4'-Phosphopantothenate + L-Cysteine <=> CMP + Diphosphate + (R)-4'-Phosphopantothenoyl-L-cysteine (R04231, EC 6.3.2.5). Catalysed by phosphopantothenoylcysteine decarboxylase / phosphopantothenate---cysteine ligase: coaBC (Q3V30_20985).
(3) (R)-4'-Phosphopantothenoyl-L-cysteine => Pantetheine 4'-phosphate. (R)-4'-Phosphopantothenoyl-L-cysteine <=> Pantetheine 4'-phosphate + CO2 (R03269, EC 4.1.1.36). Catalysed by phosphopantothenoylcysteine decarboxylase / phosphopantothenate---cysteine ligase: coaBC.
(4) Pantetheine 4'-phosphate <=> Dephospho-CoA. ATP + Pantetheine 4'-phosphate <=> Diphosphate + Dephospho-CoA (R03035, EC 2.7.7.3). Catalysed by pantetheine-phosphate adenylyltransferase: coaD (Q3V30_20960).
(5) Dephospho-CoA => CoA. ATP + Dephospho-CoA <=> ADP + CoA (R00130, EC 2.7.1.24). Catalysed by dephospho-CoA kinase: coaE (Q3V30_17680).

Further reactions
* 3-Aminopropanal => beta-Alanine. 3-Aminopropanal + NAD+ + H2O <=> beta-Alanine + NADH + H+ (R00904, EC 1.2.1.3). Catalysed by aldehyde dehydrogenase (NAD+): Q3V30_08050.
* Pantetheine 4'-phosphate <=> Dephospho-CoA. Dephospho-CoA + H2O <=> Pantetheine 4'-phosphate + AMP (R03036, EC 3.6.1.9). Catalysed by nucleoside triphosphate diphosphatase: mazG (Q3V30_04640).
* CoA + Apo-[acyl-carrier protein] => Acyl-carrier protein + Adenosine 3',5'-bisphosphate. CoA + Apo-[acyl-carrier protein] <=> Adenosine 3',5'-bisphosphate + Acyl-carrier protein (R01625, EC 2.7.8.7). Catalysed by holo-[acyl-carrier protein] synthase: acpS (Q3V30_05490); enterobactin synthetase component D / holo-[acyl-carrier protein] synthase: Q3V30_06910.
* Acyl-carrier protein => Pantetheine 4'-phosphate + Apo-[acyl-carrier protein]. Acyl-carrier protein + H2O <=> Pantetheine 4'-phosphate + Apo-[acyl-carrier protein] (R01623, EC 3.1.4.14). Catalysed by acyl carrier protein phosphodiesterase: Q3V30_16435.
* Pyruvate => (S)-2-Acetolactate. (S)-2-Acetolactate + CO2 <=> 2 Pyruvate (R00226, EC 2.2.1.6). Catalysed by acetolactate synthase I/II/III large subunit: ilvI (Q3V30_17805), ilvG (Q3V30_20405), alsS (Q3V30_21230); acetolactate synthase I/III small subunit: ilvN (Q3V30_17800); acetolactate synthase II small subunit: ilvM (Q3V30_20400).
* (S)-2-Acetolactate => (R)-2,3-Dihydroxy-3-methylbutanoate. (R)-2,3-Dihydroxy-3-methylbutanoate + NADP+ <=> (S)-2-Acetolactate + NADPH + H+ (R04439, EC 1.1.1.86). Catalysed by ketol-acid reductoisomerase: ilvC (Q3V30_20375).
* (R)-2,3-Dihydroxy-3-methylbutanoate => 3-Methyl-2-oxobutanoic acid. (R)-2,3-Dihydroxy-3-methylbutanoate <=> 3-Methyl-2-oxobutanoic acid + H2O (R04441, EC 4.2.1.9). Catalysed by dihydroxy-acid dehydratase: ilvD (Q3V30_20390).
* 3-Ureidopropionate => beta-Alanine. 3-Ureidopropionate + H2O <=> beta-Alanine + CO2 + Ammonia (R00905, EC 3.5.1.6). Catalysed by beta-ureidopropionase / N-carbamoyl-L-amino-acid hydrolase: Q3V30_10395.
* Pantetheine => Pantetheine 4'-phosphate. ATP + Pantetheine <=> ADP + Pantetheine 4'-phosphate (R02971, EC 2.7.1.33). Catalysed by type I pantothenate kinase: coaA.
* N-((R)-Pantothenoyl)-L-cysteine => (R)-4'-Phosphopantothenoyl-L-cysteine. ATP + N-((R)-Pantothenoyl)-L-cysteine <=> ADP + (R)-4'-Phosphopantothenoyl-L-cysteine (R04391, EC 2.7.1.33). Catalysed by type I pantothenate kinase: coaA.

Other genes on the map
* /: holo-[acyl-carrier protein] synthase [EC:6.3.2.14 2.7.8.7]

Modules complete in this genome
* Valine/isoleucine biosynthesis, pyruvate => valine / 2-oxobutanoate => isoleucine (M00019)
* Pantothenate biosynthesis, valine/L-aspartate => pantothenate (M00119)
* Coenzyme A biosynthesis, pantothenate => CoA (M00120)
